L-proline degradation into L-glutamate in Bacillus zhangzhouensis

Class: Amino-acid degradation. Proteins placed by automatic annotation (unreviewed entries).

Sub-pathway: L-glutamate from L-proline
Step 1 of 2: proline dehydrogenase (EC 1.5.5.2). Genes: BA70_18270 (A0A081LC53)
  L-proline + a quinone = (S)-1-pyrroline-5-carboxylate + a quinol + H(+) [RHEA:23784]
Step 2 of 2: L-glutamate gamma-semialdehyde dehydrogenase (EC 1.2.1.88). Genes: rocA (BA70_18275, A0A081LC54)
  L-glutamate 5-semialdehyde + NAD(+) + H2O = L-glutamate + NADH + 2 H(+) [RHEA:30235]
